Organism: Panicum hallii
Source: MapMan bin assignment (PLAZA 5.0)

Genes assigned to this bin (5):
Pahal.8G026400, Pahal.3G022800, Pahal.5G120100, Pahal.7G197800, Pahal.9G422500

MapMan bin: RNA biosynthesis > DNA-dependent RNA polymerase (Pol) complexes > Pol I-V shared regulatory components > subunit 5
Identifier: 15.1.6.3
Parent bin: RNA biosynthesis > DNA-dependent RNA polymerase (Pol) complexes > Pol I-V shared regulatory components
